Pathway: map04900 - Australozyma saopauloensis
KEGG pathway asau04900
Organism: Australozyma saopauloensis (Eukaryotes > Fungi > Ascomycetes > Pichiomycetes)
Genes are placed on KEGG's reference pathway by orthology. The organism may not use every step.

[Genes]
PUMCH_003254 (88174318): lysosomal acid lipase/cholesteryl ester hydrolase [K01052; EC 3.1.1.13]
PUMCH_000656 (88171724): acylglycerol lipase [K01054; EC 3.1.1.23]
PUMCH_000865 (88171933): GTP cyclohydrolase IA [K01495; EC 3.5.4.16]
PUMCH_004422 (88175482): glycogen synthase kinase 3 beta [K03083; EC 2.7.11.26]
SSA2 (88171743): heat shock 70kDa protein 1/6/8 [K03283]
SSB1 (88176036): heat shock 70kDa protein 1/6/8 [K03283]
HSP90 (88172557): molecular chaperone HtpG [K04079]
CEK1 (88174035): mitogen-activated protein kinase 1/3 [K04371; EC 2.7.11.24]
PUMCH_004618 (88175678): mitogen-activated protein kinase 1/3 [K04371; EC 2.7.11.24]
STE4 (88174592): guanine nucleotide-binding protein G(I)/G(S)/G(T) subunit beta-1 [K04536]
GPA2 (88174154): guanine nucleotide-binding protein G(i) subunit alpha [K04630]
RPD31 (88175173): histone deacetylase 1/2 [K06067; EC 3.5.1.98]
TOR1 (88173975): serine/threonine-protein kinase mTOR [K07203; EC 2.7.11.1]
TUB2 (88172217): tubulin beta [K07375]
